Pathway: One carbon pool by folate - Williamsoniiplasma luminosum
KEGG pathway elj00670
Organism: Williamsoniiplasma luminosum (Prokaryotes > Bacteria > Mycoplasmatota > Williamsoniiplasma)
Genes are placed on KEGG's reference pathway by orthology. The organism may not use every step.
Class: Metabolism > Metabolism of cofactors and vitamins

## C1-unit interconversion, prokaryotes (module M00140, partly present)
Step 1: Tetrahydrofolate <=> 5,10-Methylenetetrahydrofolate. 5,10-Methylenetetrahydrofolate + Glycine + H2O <=> Tetrahydrofolate + L-Serine (R00945, EC 2.1.2.1). Catalysed by glycine hydroxymethyltransferase: glyA (ELUMI_v1c01070).
Step 2: 5,10-Methylenetetrahydrofolate <=> 5,10-Methenyltetrahydrofolate. 5,10-Methylenetetrahydrofolate + NADP+ <=> 5,10-Methenyltetrahydrofolate + NADPH (R01220, EC 1.5.1.5). Catalysed by methylenetetrahydrofolate dehydrogenase (NADP+) / methenyltetrahydrofolate cyclohydrolase: folD (ELUMI_v1c00270).
Step 3: 5,10-Methenyltetrahydrofolate <=> 10-Formyltetrahydrofolate. 5,10-Methenyltetrahydrofolate + H2O <=> 10-Formyltetrahydrofolate + H+ (R01655, EC 3.5.4.9). Catalysed by methylenetetrahydrofolate dehydrogenase (NADP+) / methenyltetrahydrofolate cyclohydrolase: folD.
Step 4: 10-Formyltetrahydrofolate <=> Tetrahydrofolate. Reaction R00943. No gene is listed for this step.

## Further reactions
L-Methionine => S-Adenosyl-L-methionine. Orthophosphate + Diphosphate + S-Adenosyl-L-methionine <=> ATP + L-Methionine + H2O (R00177, EC 2.5.1.6). Catalysed by S-adenosylmethionine synthetase: metK (ELUMI_v1c03720).
5,10-Methylenetetrahydrofolate <=> Dihydrofolate. dUMP + 5,10-Methylenetetrahydrofolate <=> Dihydrofolate + dTMP (R02101, EC 2.1.1.45). Catalysed by thymidylate synthase: thyA (ELUMI_v1c04540).
Dihydrofolate <=> Tetrahydrofolate. Tetrahydrofolate + NAD+ <=> Dihydrofolate + NADH + H+ (R00936, EC 1.5.1.3). Catalysed by dihydrofolate reductase: dfrA (ELUMI_v1c04530).
Dihydrofolate <=> Tetrahydrofolate. Tetrahydrofolate + NADP+ <=> Dihydrofolate + NADPH + H+ (R00939, EC 1.5.1.3). Catalysed by dihydrofolate reductase: dfrA.
Folinic acid => 5,10-Methenyltetrahydrofolate. ATP + Folinic acid + H+ <=> ADP + Orthophosphate + 5,10-Methenyltetrahydrofolate (R02301, EC 6.3.3.2). Catalysed by 5-formyltetrahydrofolate cyclo-ligase: ELUMI_v1c03910.
Folate => Tetrahydrofolate. Tetrahydrofolate + 2 NAD+ <=> Folate + 2 NADH + 2 H+ (R00937, EC 1.5.1.3). Catalysed by dihydrofolate reductase: dfrA.
Folate => Tetrahydrofolate. Tetrahydrofolate + 2 NADP+ <=> Folate + 2 NADPH + 2 H+ (R00940, EC 1.5.1.3). Catalysed by dihydrofolate reductase: dfrA.
Folate <=> Dihydrofolate. Dihydrofolate + NAD+ <=> Folate + NADH + H+ (R02235, EC 1.5.1.3). Catalysed by dihydrofolate reductase: dfrA.
Folate <=> Dihydrofolate. Dihydrofolate + NADP+ <=> Folate + NADPH + H+ (R02236, EC 1.5.1.3). Catalysed by dihydrofolate reductase: dfrA.

## Other genes on the map
pdhD (ELUMI_v1c00050): pyruvate dehydrogenase E3 component [K00382; EC 1.8.1.4]
